Lipoprotein biosynthesis (diacylglyceryl transfer) in Fictibacillus solisalsi

Class: Protein modification. Proteins placed by automatic annotation (unreviewed entries).

Member: phosphatidylglycerol--prolipoprotein diacylglyceryl transferase (EC 2.5.1.145). Genes: lgt (SAMN04488137_3028, A0A1G9XUZ1)
  L-cysteinyl-[prolipoprotein] + a 1,2-diacyl-sn-glycero-3-phospho-(1'-sn-glycerol) = an S-1,2-diacyl-sn-glyceryl-L-cysteinyl-[prolipoprotein] + sn-glycerol 1-phosphate + H(+) [RHEA:56712]
